Wnt signaling pathway - Dendroctonus ponderosae (mountain pine beetle)
KEGG pathway dpa04310
Organism: Dendroctonus ponderosae (mountain pine beetle) (Eukaryotes > Animals > Insects > Coleoptera)
Projected from a reference pathway through KEGG orthologs, so not all of it need apply to this organism.
Class: Environmental Information Processing > Signal transduction

## Interactions and regulation (reference wiring, genes placed by orthology)
Key: -> activation, -| inhibition, => induced expression, =| repressed expression, --- binding, -+- dissociation, ..> indirect effect, -/- lost interaction, ... state change.
por -> Wnt6 group (Wnt6, Wnt2, wg, 109537233 [WNT4], 109536340 [WNT5], 109537475 [WNT9], 109537490 [WNT9], 109534721 [WNT11])
Wnt6 group -> fz group (fz, 109536652 [FZD4], 109544660 [FZD4], 109539913 [FZD5_8]); arr
arr --- fz group
fz group ..> dsh
dsh -| 109543135 [GSK3B]
dsh --- CkIIalpha group (CkIIalpha, 109535896 [CSNK2A], 109539727 [CSNK2B], 125504402 [CSNK2B])
109543135 [GSK3B] -| 109544371 [CTNNB1] (phosphorylation)
109544371 [CTNNB1] -> pan
pan => Jra; 109541632 [CCND2]
109545731 [NOTUM]/109545924 [NOTUM] -| Wnt6 group
109538063 [PKA]/109540409 [PKA]/109543377 [PKA] --- 109543807 [PSEN1]
109538063 [PKA]/109540409 [PKA]/109543377 [PKA] -| 109543135 [GSK3B]
109538063 [PKA]/109540409 [PKA]/109543377 [PKA] phosphorylates 109544371 [CTNNB1]
109543807 [PSEN1] -> 109544371 [CTNNB1]
109537748 [CSNK1A] --- Axn; 109544371 [CTNNB1]
Axn --- 109536911 [CSNK1E]; dsh; 109543135 [GSK3B]; 109544371 [CTNNB1]
109539765 [LZTS2] -| 109544371 [CTNNB1]
109538196 [MAP3K7] phosphorylates 109537697 [NLK]/125503107 [NLK]
109537697 [NLK]/125503107 [NLK] -| pan (phosphorylation)
Sirt1 -| 109544371 [CTNNB1]
pont --- pan; 109544371 [CTNNB1]
Med/109540540 [SMAD4]/125504926 [SMAD4] -> pan
nej --- pan
109537996 [WIF1] -| Wnt6 group
109545425 [BAMBI] -> arr; fz group (binding/association)
109545425 [BAMBI] -> dsh
109538824 [APCDD1] -| Wnt6 group; arr
109533411 [SIAH1] group (109533411 [SIAH1], 109538715 [SIAH1], 109541115 [SIAH1], 109544670 [SIAH1], 109546340 [SIAH1]) --- 109542790 [CACYBP]; 109544371 [CTNNB1]
109542790 [CACYBP] --- 109545243 [SKP1]/125503547 [SKP1]/125503590 [SKP1]
109545243 [SKP1]/125503547 [SKP1]/125503590 [SKP1] --- 109537493 [TBL1]
109537493 [TBL1] ubiquitinates 109544371 [CTNNB1]
slmb ubiquitinates 109544371 [CTNNB1]
slmb --- 109545243 [SKP1]/125503547 [SKP1]/125503590 [SKP1]
109545243 [SKP1]/125503547 [SKP1]/125503590 [SKP1] --- 109542635 [CUL1]
109542635 [CUL1] --- 109536288 [RBX1]
CtBP -| pan
gro/109541610 [GRO] -| pan
p120ctn -| pan
Rho1/109544337 [RHOA] ..> bsk/125503343 [JNK]
Rho1/109544337 [RHOA] -+- DAAM
DAAM --- dsh
dsh ..> Mtl group (Mtl, Rac1, 109533234 [RAC1], 109537504 [RAC1])
dsh --- Vang; 109536006 [PRICKLE]
109536006 [PRICKLE] --- Vang
Mtl group -> bsk/125503343 [JNK]
109534721 [WNT11] -> fz group
fz group --- dlp; 109543462 [ROR1]; dnt/109532849 [RYK]
109536340 [WNT5] -> fz group
fz group ..> Plc21C/norpA
Plc21C/norpA is linked to 109534487 [CAMK2]/125505699 [CAMK2], 109541944 [PPP3C]/109542598 [PPP3R] and 109538750 [PRKCA] via Calcium cation

## Genes
por (109541125): protein-serine O-palmitoleoyltransferase porcupine [K00181; EC 2.3.1.250]
wg (109545715): protein Wnt-1 [K03209]
109537233: protein Wnt-4 [K00408]
109536340: protein Wnt-5b [K00444]
Wnt6 (109545719): protein Wnt-6 [K00445]
Wnt2 (109536345): protein Wnt-2 [K00572]
109537475: protein Wnt-4 [K01064]
109537490: protein Wnt-4 [K01064]
109534721: protein Wnt-11b-1 [K01384]
109545731: palmitoleoyl-protein carboxylesterase NOTUM [K19882; EC 3.1.1.98]
109545924: palmitoleoyl-protein carboxylesterase NOTUM [K19882; EC 3.1.1.98]
109537996: protein shifted isoform X1 [K01691]
dally (109538680): division abnormally delayed protein [K02306]
rk (109543104): leucine-rich repeat-containing G-protein coupled receptor 5A [K08399]
fz (109536046): frizzled-7-B [K02432]
109536652: frizzled-4 isoform X1 [K02354]
109544660: frizzled-4 [K02354]
109539913: frizzled-2 [K02375]
arr (109535376): low-density lipoprotein receptor-related protein 6 isoform X1 [K03068]
109545425: BMP and activin membrane-bound inhibitor homolog [K10162]
109538824: protein APCDD1-like [K25812]
109536911: casein kinase I isoform X1 [K08960; EC 2.7.11.1]
dsh (109539978): segment polarity protein dishevelled homolog DVL-3 isoform X1 [K02353]
109535896: casein kinase II subunit alpha isoform X1 [K03097; EC 2.7.11.1]
CkIIalpha (109540927): casein kinase II subunit alpha isoform X1 [K03097; EC 2.7.11.1]
109539727: casein kinase II subunit beta isoform X1 [K03115]
125504402: casein kinase II subunit beta isoform X1 [K03115]
109543135: glycogen synthase kinase-3 beta isoform X1 [K03083; EC 2.7.11.26]
109544371: armadillo segment polarity protein isoform X1 [K02105]
Axn (109538975): axin isoform X1 [K02157]
109537748: casein kinase I isoform X1 [K08957; EC 2.7.11.1]
pan (109535398): protein pangolin, isoforms A/H/I/S isoform X1 [K04491]
109539765: leucine zipper putative tumor suppressor 2 homolog [K26471]
109536791: protein chibby homolog 1 [K23402]
109544294: colorectal mutant cancer protein isoform X1 [K26734]
Sirt1 (109534501): NAD-dependent protein deacetylase sirtuin-1 isoform X1 [K11411; EC 2.3.1.286]
CtBP (109539623): C-terminal-binding protein isoform X1 [K04496; EC 1.1.1.428]
gro (109535287): protein groucho isoform X1 [K04497]
109541610: transducin-like enhancer protein 4 isoform X1 [K04497]
p120ctn (109540948): catenin delta-2 isoform X2 [K23491]
nej (109535502): CREB-binding protein isoform X1 [K04498; EC 2.3.1.48]
pont (109542096): ruvB-like helicase 1 [K04499; EC 5.6.2.4]
Med (109537984): mothers against decapentaplegic homolog 4 [K04501]
109540540: mothers against decapentaplegic homolog 4 [K04501]
125504926: mothers against decapentaplegic homolog 4-like [K04501]
Smox (109536357): mothers against decapentaplegic homolog 3 [K23605]
109538196: mitogen-activated protein kinase kinase kinase 7 [K04427; EC 2.7.11.25]
109537697: serine/threonine-protein kinase NLK [K04468; EC 2.7.11.24]
125503107: serine/threonine-protein kinase NLK-like [K04468; EC 2.7.11.24]
Jra (109542182): transcription factor JunD [K04448]
109541632: G1/S-specific cyclin-D2 [K10151]
109543807: presenilin homolog isoform X1 [K04505; EC 3.4.23.-]
109538063: cAMP-dependent protein kinase catalytic subunit 1 [K04345; EC 2.7.11.11]
109540409: cAMP-dependent protein kinase catalytic subunit 1 [K04345; EC 2.7.11.11]
109543377: cAMP-dependent protein kinase catalytic subunit 1 [K04345; EC 2.7.11.11]
109533411: uncharacterized protein LOC109533411 [K04506; EC 2.3.2.27]
109538715: E3 ubiquitin-protein ligase SINAT2 [K04506; EC 2.3.2.27]
109541115: E3 ubiquitin-protein ligase sina [K04506; EC 2.3.2.27]
109544670: E3 ubiquitin-protein ligase SIAH1 [K04506; EC 2.3.2.27]
109546340: uncharacterized protein LOC109546340 isoform X1 [K04506; EC 2.3.2.27]
109542790: calcyclin-binding protein [K04507]
109545243: S-phase kinase-associated protein 1 [K03094]
125503547: S-phase kinase-associated protein 1 isoform X1 [K03094]
125503590: S-phase kinase-associated protein 1 isoform X1 [K03094]
109537493: F-box-like/WD repeat-containing protein TBL1XR1 [K04508]
slmb (109546948): beta-TrCP isoform X1 [K03362]
109542635: cullin-1 [K03347]
109536288: RING-box protein 1A [K03868; EC 2.3.2.32]
stan (109545475): protocadherin-like wing polarity protein stan isoform X1 [K04600]
Vang (109535572): vang-like protein 2 isoform X1 [K04510]
109536006: protein prickle isoform X1 [K04511]
109544612: uncharacterized protein LOC109544612 [K21435]
125502324: ankyrin repeat domain-containing protein 6-like [K21435]
DAAM (109541358): disheveled-associated activator of morphogenesis 1 [K04512]
109544337: ras-like GTP-binding protein Rho1 [K04513]
Rho1 (125502764): ras-like GTP-binding protein Rho1 [K04513]
109533234: ras-like GTP-binding protein RhoL [K04392]
109537504: ras-like GTP-binding protein RhoL isoform X1 [K04392]
Mtl (109538145): ras-related C3 botulinum toxin substrate 1 [K04392]
Rac1 (109541773): ras-related protein Rac1 [K04392]
bsk (109542184): stress-activated protein kinase JNK isoform X1 [K04440; EC 2.7.11.24]
125503343: stress-activated protein kinase JNK-like [K04440; EC 2.7.11.24]
dlp (109542539): glypican-6 [K08110]
109543462: tyrosine-protein kinase transmembrane receptor Ror isoform X1 [K05122; EC 2.7.10.1]
109532849: tyrosine-protein kinase Drl [K05128; EC 2.7.10.1]
dnt (109541090): tyrosine-protein kinase Dnt [K05128; EC 2.7.10.1]
Plc21C (109539926): 1-phosphatidylinositol 4,5-bisphosphate phosphodiesterase classes I and II isoform X1 [K05858; EC 3.1.4.11]
norpA (109541674): 1-phosphatidylinositol 4,5-bisphosphate phosphodiesterase isoform X1 [K05858; EC 3.1.4.11]
109534487: calcium/calmodulin-dependent protein kinase type II alpha chain [K04515; EC 2.7.11.17]
125505699: calcium/calmodulin-dependent protein kinase type II alpha chain-like [K04515; EC 2.7.11.17]
109541944: serine/threonine-protein phosphatase 2B catalytic subunit 3 [K04348; EC 3.1.3.16]
109542598: calcineurin subunit [K06268]
109538750: LOW QUALITY PROTEIN: protein kinase C, brain isozyme-like [K02677; EC 2.7.11.13]
